Organism: Methylorubrum populi BJ001. Proteins placed by automatic annotation (unreviewed entries).

Member: 6-carboxytetrahydropterin synthase (EC 4.1.2.50). Genes: Mpop_1162 (B1ZBZ1)
  7,8-dihydroneopterin 3'-triphosphate + H2O = 6-carboxy-5,6,7,8-tetrahydropterin + triphosphate + acetaldehyde + 2 H(+) [RHEA:27966]
Member: 7-carboxy-7-deazaguanine synthase (EC 4.3.99.3). Genes: queE (Mpop_1161, B1ZBZ0)
  6-carboxy-5,6,7,8-tetrahydropterin + H(+) = 7-carboxy-7-carbaguanine + NH4(+) [RHEA:27974]
Member: 7-cyano-7-deazaguanine synthase (EC 6.3.4.20). Genes: queC (Mpop_1163, B1ZBZ2)
  7-carboxy-7-carbaguanine + NH4(+) + 2 ATP = 7-cyano-7-carbaguanine + 2 AMP + 2 diphosphate + 2 H(+) [RHEA:27982]

Pathway: 7-cyano-7-deazaguanine biosynthesis (purine metabolism) in Methylorubrum populi BJ001.
